Dioxin degradation - Janibacter alittae
KEGG pathway jai00621
Organism: Janibacter alittae (Prokaryotes > Bacteria > Actinomycetota > Janibacter)
Projected from a reference pathway through KEGG orthologs, so not all of it need apply to this organism.
Only part of this genome's gene assignments is listed here.
Class: Metabolism > Xenobiotics biodegradation and metabolism

Reactions
4-Hydroxy-2-oxopentanoate => Pyruvate + Acetaldehyde. Acetaldehyde + Pyruvate <=> 4-Hydroxy-2-oxopentanoate (R00750, EC 4.1.3.39). Catalysed by 4-hydroxy 2-oxovalerate aldolase: dmpG (V1351_16165).
